Oxidative Phosphorylation in Lactobacillus fabifermentans DSM 21115
Subsystem of EMBL GEMs Lactobacillus fabifermentans DSM 21115, a genome-scale metabolic model of Lactobacillus fabifermentans DSM 21115. It holds 7 reactions and 7 genes.
The model file names no subsystems; reactions are grouped by the subsystem or pathway that their identifiers have in BiGG, VMH, KEGG or MetaCyc, so a group may be only a fragment of its pathway.

1. Calcium transport via ABC system, EC 3.6.3.8
   ATP [cytosol] + H2O [cytosol] + Calcium [extracellular space] → ADP [cytosol] + Calcium [cytosol] + H+ [cytosol] + Phosphate [cytosol]
   Genes: WP_024625974.1

2. Cytochrome oxidase bo3 (ubiquinol-8: 4 protons) (periplasm)
   4 H+ [cytosol] + 0.5 O2 [cytosol] + Ubiquinol-8 [cytosol] → H2O [cytosol] + Ubiquinone-8 [cytosol] + 4 H+ [periplasm]

3. NADPH Quinone Reductase (Ubiquinone-8)
   H+ + NADPH + Ubiquinone-8 → NADP+ + Ubiquinol-8  (cytosol)
   Genes: WP_029779202.1

4. Pyruvate oxidase
   H2O + Pyruvate + Ubiquinone-8 → Acetate + CO2 + Ubiquinol-8  (cytosol)
   Genes: WP_024625826.1

5. QRr
   H+ + NADPH + Ubiquinone → NADP+ + Ubiquinol  (cytosol)
   Genes: WP_033612293.1

6. Trimethylamine N-oxide reductase (demethylmenaquinol 8)
   2-Demethylmenaquinol 8 [cytosol] + H+ [extracellular space] + Trimethylamine N-oxide [extracellular space] → 2-Demethylmenaquinone 8 [cytosol] + H2O [extracellular space] + Trimethylamine [extracellular space]

7. Thioredoxin reductase (NADPH), EC 1.8.1.9
   H+ + NADPH + Oxidized thioredoxin → NADP+ + Reduced thioredoxin  (cytosol)
   Genes: WP_024624797.1 or WP_024625116.1 or WP_024625456.1

Genes: WP_024625974.1, WP_029779202.1, WP_024625826.1, WP_033612293.1, WP_024624797.1, WP_024625116.1, WP_024625456.1